Organism: Patulibacter medicamentivorans. Proteins placed by automatic annotation (unreviewed entries).

Sub-pathway: sn-glycerol 3-phosphate from glycerol
Step 1 of 1: glycerol kinase (EC 2.7.1.30). Genes: glpK (PAI11_23660, H0E6B6)
  glycerol + ATP = sn-glycerol 3-phosphate + ADP + H(+) [RHEA:21644]

Pathway: glycerol degradation via glycerol kinase pathway (polyol metabolism) in Patulibacter medicamentivorans.
